Araha.35580s0005 targets
Arabidopsis halleri, PlantRegMap

Method: promoter scan with the factor's binding motif, no further support

Genes with the motif in their promoter (238):
Araha.0098s0003, Araha.0173s0006, Araha.0293s0001, Araha.0330s0004, Araha.0368s0013, Araha.0374s0005, Araha.0386s0002, Araha.0391s0017, Araha.0408s0005, Araha.0420s0003, Araha.0425s0016, Araha.0439s0009, Araha.0490s0003, Araha.0503s0005, Araha.0525s0003, Araha.0525s0005, Araha.0550s0028, Araha.0569s0004, Araha.0602s0002, Araha.0602s0003, Araha.0746s0007, Araha.0764s0010, Araha.0881s0011, Araha.0937s0004, Araha.0971s0002,
Araha.10071s0001, Araha.10219s0001, Araha.10230s0008, Araha.10415s0003, Araha.10451s0001, Araha.1048s0002, Araha.1062s0003, Araha.10683s0005, Araha.11010s0007, Araha.11355s0002, Araha.1138s0006, Araha.1159s0005, Araha.1159s0009, Araha.11756s0236, Araha.12200s0003, Araha.12544s0005, Araha.12686s0001, Araha.12691s0004, Araha.12732s0016, Araha.12732s0017, Araha.1276s0002, Araha.12776s0004, Araha.12795s0010, Araha.12850s0001, Araha.12913s0005,
Araha.1295s0004, Araha.1298s0009, Araha.1304s0009, Araha.1304s0010, Araha.13184s0003, Araha.13412s0002, Araha.13488s0001, Araha.1389s0001, Araha.13948s0003, Araha.1407s0008, Araha.1407s0025, Araha.1407s0035, Araha.1407s0036, Araha.14227s0011, Araha.14249s0001, Araha.14376s0008, Araha.14380s0001, Araha.14462s0001, Araha.14770s0001, Araha.14871s0002, Araha.14911s0003, Araha.15034s0001, Araha.1503s0014, Araha.15091s0004, Araha.15395s0001,
Araha.15627s0016, Araha.15784s0001, Araha.16042s0003, Araha.1615s0003, Araha.1635s0008, Araha.1654s0002, Araha.16626s0001, Araha.16688s0007, Araha.17006s0011, Araha.1740s0001, Araha.17461s0010, Araha.17470s0003, Araha.17470s0004, Araha.17785s0001, Araha.17879s0005, Araha.18319s0003, Araha.18319s0004, Araha.18361s0001, Araha.18435s0001, Araha.18545s0005, Araha.18845s0001, Araha.1906s0011, Araha.1918s0002, Araha.1918s0012, Araha.1918s0013,
Araha.19219s0002, Araha.1947s0007, Araha.19506s0001, Araha.2017s0005, Araha.20405s0006, Araha.20533s0001, Araha.2152s0026, Araha.21581s0002, Araha.21908s0003, Araha.21908s0006, Araha.22085s0005, Araha.22099s0003, Araha.22879s0001, Araha.2296s0017, Araha.23024s0001, Araha.23250s0002, Araha.23368s0001, Araha.23444s0005, Araha.23444s0006, Araha.23532s0001, Araha.23607s0002, Araha.23607s0003, Araha.23880s0001, Araha.24038s0001, Araha.24127s0001,
Araha.2426s0002, Araha.2449s0002, Araha.2459s0002, Araha.24789s0008, Araha.24900s0002, Araha.2490s0016, Araha.2490s0017, Araha.2506s0005, Araha.2597s0018, Araha.2611s0002, Araha.26186s0006, Araha.2763s0001, Araha.28002s0001, Araha.2822s0003, Araha.2878s0018, Araha.28881s0001, Araha.29100s0003, Araha.29128s0004, Araha.29206s0001, Araha.29780s0001, Araha.30022s0002, Araha.30022s0003, Araha.3034s0028, Araha.30351s0004, Araha.30457s0001,
Araha.30517s0001, Araha.30813s0001, Araha.3093s0014, Araha.3105s0004, Araha.3105s0047, Araha.3134s0003, Araha.31727s0002, Araha.31973s0002, Araha.3199s0021, Araha.3226s0002, Araha.3271s0005, Araha.32978s0001, Araha.3362s0028, Araha.3362s0032, Araha.34789s0005, Araha.34912s0002, Araha.35000s0001, Araha.3515s0001, Araha.3550s0001, Araha.3596s0001, Araha.36079s0001, Araha.36593s0002, Araha.37005s0001, Araha.37102s0001, Araha.37122s0001,
Araha.37254s0001, Araha.3727s0002, Araha.37462s0002, Araha.38299s0002, Araha.3842s0004, Araha.3869s0003, Araha.39200s0005, Araha.39277s0001, Araha.39649s0001, Araha.40563s0001, Araha.40655s0001, Araha.41031s0001, Araha.42325s0002, Araha.4235s0003, Araha.4249s0002, Araha.4249s0018, Araha.4285s0006, Araha.43003s0003, Araha.43982s0002, Araha.4425s0008, Araha.4531s0020, Araha.4629s0014, Araha.4706s0018, Araha.4706s0019, Araha.47829s0001,
Araha.48303s0001, Araha.4890s0004, Araha.4955s0001, Araha.5002s0003, Araha.5052s0006, Araha.50740s0001, Araha.50900s0001, Araha.5235s0001, Araha.53482s0002, Araha.53526s0001, Araha.5597s0010, Araha.6051s0002, Araha.6098s0002, Araha.6174s0028, Araha.6410s0001, Araha.6655s0001, Araha.66739s0001, Araha.66827s0001, Araha.6729s0005, Araha.67978s0002, Araha.67978s0003, Araha.6929s0002, Araha.7110s0002, Araha.7223s0007, Araha.7254s0013,
Araha.7389s0010, Araha.7389s0011, Araha.7395s0007, Araha.7683s0002, Araha.7691s0001, Araha.7743s0013, Araha.7876s0001, Araha.8200s0005, Araha.8490s0005, Araha.8689s0016, Araha.8789s0001, Araha.9271s0001, Araha.9823s0001
